Organism: Chenopodium quinoa. Proteins placed by automatic annotation (unreviewed entries).

Sub-pathway: 5-aminolevulinate from L-glutamyl-tRNA(Glu)
Step 1 of 2: glutamyl-tRNA reductase (EC 1.2.1.70). Genes: LOC110690006 (A0A803MUW8)
  (S)-4-amino-5-oxopentanoate + tRNA(Glu) + NADP(+) = L-glutamyl-tRNA(Glu) + NADPH + H(+) [RHEA:12344]
Step 2 of 2: glutamate-1-semialdehyde 2,1-aminomutase (EC 5.4.3.8). Genes: AUR62005532 (A0A803L0Z4)
  (S)-4-amino-5-oxopentanoate = 5-aminolevulinate [RHEA:14265]

Sub-pathway: coproporphyrinogen-III from 5-aminolevulinate
Step 1 of 4: porphobilinogen synthase (EC 4.2.1.24). Genes: LOC110724612 (A0A803LK29), LOC110709769 (A0A803LV22)
  2 5-aminolevulinate = porphobilinogen + 2 H2O + H(+) [RHEA:24064]
Step 3 of 4: uroporphyrinogen-III synthase (EC 4.2.1.75). Genes: AUR62022458 (A0A803M2L0), AUR62040067 (A0A803N3Z6)
  hydroxymethylbilane = uroporphyrinogen III + H2O [RHEA:18965]
Step 4 of 4: uroporphyrinogen decarboxylase (EC 4.1.1.37). Genes: AUR62027453 (A0A803MDB0), AUR62043570 (A0A803NBW4)
  uroporphyrinogen III + 4 H(+) = coproporphyrinogen III + 4 CO2 [RHEA:19865]

Sub-pathway: protoporphyrinogen-IX from coproporphyrinogen-III (O2 route)
Step 1 of 1: coproporphyrinogen oxidase (EC 1.3.3.3). Genes: AUR62021226 (A0A803M0H5)
  coproporphyrinogen III + O2 + 2 H(+) = protoporphyrinogen IX + 2 CO2 + 2 H2O [RHEA:18257]

Sub-pathway: protoporphyrin-IX from protoporphyrinogen-IX
Step 1 of 1: protoporphyrinogen oxidase (EC 1.3.3.4). Genes: AUR62018256 (A0A803LSR2), AUR62037751 (A0A803MZB1), AUR62042113 (A0A803N8E8)
  protoporphyrinogen IX + 3 O2 = protoporphyrin IX + 3 H2O2 [RHEA:25576]

Not placed at a step:
Other members. Genes: AUR62003323 (A0A803KWB5), AUR62016258 (A0A803LMS9), AUR62031735 (A0A803MLC3), AUR62032620 (A0A803MMW9), AUR62043755 (A0A803NCD8)

Pathway: protoporphyrin-IX biosynthesis (porphyrin-containing compound metabolism) in Chenopodium quinoa.
